4 hydroxyphenylacetate catabolism in Acetobacter persici TMW2 1084
Subsystem of EMBL GEMs Acetobacter persici TMW2 1084, a genome-scale metabolic model of Acetobacter persici TMW2 1084. It holds 4 reactions and 1 gene.
The model file names no subsystems; reactions are grouped by the subsystem or pathway that their identifiers have in BiGG, VMH, KEGG or MetaCyc, so a group may be only a fragment of its pathway.

1. 3 4 dihydroxyphenylacetate 2 3 dioxygenase (DHPDO), EC 1.13.11.15
   O2 + 3-4-Dihydroxyphenylacetate → H+ + 2-Hydroxy-5-carboxymethylmuconate-Semialdehyde  (cytosol)
   Genes: WP_077930531.1

2. 5 carboxy 2 oxohept 3 enedioate decarboxylation (OPTCCL)
   H+ + 5-Carboxy-2-oxohept-3-enedioate → CO2 + 2-Hydroxyhepta-2-4-dienedioate  (cytosol)

3. 2hh24dd hydratase (2HH24DDH)
   H2O + 2-Hydroxyhepta-2-4-dienedioate → 4-Hydroxy-2-ketopimelate  (cytosol)

4. 4h2kpi Lyase (4H2KPILY), EC 4.1.2.52
   4-Hydroxy-2-ketopimelate → Pyruvate + Succinic semialdehyde  (cytosol)